Organism: Panicum hallii
Source: MapMan bin assignment (PLAZA 5.0)

Genes assigned to this bin (2):
- Pahal.3G153600
- Pahal.5G274800

MapMan bin: Multi-process regulation > circadian clock system > evening element regulation > Evening Complex (EC) > component ELF3
Identifier: 27.1.6.3.2
Parent bin: Multi-process regulation > circadian clock system > evening element regulation > Evening Complex (EC)
